Protein lipoylation via endogenous pathway in Polynucleobacter hirudinilacicola

Class: Protein modification. Proteins placed by automatic annotation (unreviewed entries).

Sub-pathway: protein N(6)-(lipoyl)lysine from octanoyl-[acyl-carrier-protein]
Step 1 of 2: lipoyl(octanoyl) transferase (EC 2.3.1.181). Genes: lipB (B6A14_01275, A0A210S0A4)
  octanoyl-[ACP] + L-lysyl-[protein] = N(6)-octanoyl-L-lysyl-[protein] + holo-[ACP] + H(+) [RHEA:17665]
Step 2 of 2: lipoyl synthase (EC 2.8.1.8). Genes: lipA (B6A14_01270, A0A210S063)
  [[Fe-S] cluster scaffold protein carrying a second [4Fe-4S](2+) cluster] + N(6)-octanoyl-L-lysyl-[protein] + 2 oxidized [2Fe-2S]-[ferredoxin] + 2 S-adenosyl-L-methionine + 4 H(+) = [[Fe-S] cluster scaffold protein] + N(6)-[(R)-dihydrolipoyl]-L-lysyl-[protein] + 4 Fe(3+) + 2 hydrogen sulfide + 2 5'-deoxyadenosine + 2 L-methionine + 2 reduced [2Fe-2S]-[ferredoxin] [RHEA:16585]
